Organism: Lanius ludovicianus. Proteins placed by automatic annotation (unreviewed entries).

Sub-pathway: isocitrate from oxaloacetate
Step 1 of 2: citrate synthase (unknown stereospecificity) (EC 2.3.3.16); citrate (Si)-synthase (EC 2.3.3.1). Genes: Cs (LANLUD_R11755, A0A7K5RGI4)
  oxaloacetate + acetyl-CoA + H2O = citrate + CoA + H(+) [RHEA:16845]
Step 2 of 2: aconitate hydratase (EC 4.2.1.3). Genes: Aco2 (LANLUD_R11471, A0A7K5RE13)
  citrate = D-threo-isocitrate [RHEA:10336]

Sub-pathway: succinate from succinyl-CoA (ligase route)
Step 1 of 1: succinate--CoA ligase (ADP-forming) (EC 6.2.1.5). Genes: Sucla2 (LANLUD_R09538, A0A7K5RUF7)
  succinate + ATP + CoA = succinyl-CoA + ADP + phosphate [RHEA:17661]
Step 1 of 1: succinate--CoA ligase (GDP-forming) (EC 6.2.1.4). Genes: Suclg2 (LANLUD_R01119, A0A7K5S793)
  GTP + succinate + CoA = succinyl-CoA + GDP + phosphate [RHEA:22120]

Sub-pathway: fumarate from succinate (eukaryal route)
Step 1 of 1: succinate dehydrogenase (EC 1.3.5.1). Genes: Sdhb (LANLUD_R01164, A0A7K5S5E3)
  a quinone + succinate = fumarate + a quinol [RHEA:40523]

Sub-pathway: (S)-malate from fumarate
Step 1 of 1: fumarate hydratase (EC 4.2.1.2). Genes: Fh (LANLUD_R11062, A0A7K5SFK0)
  (S)-malate = fumarate + H2O [RHEA:12460]

Pathway: tricarboxylic acid cycle (carbohydrate metabolism) in Lanius ludovicianus.
